Organism: Monilinia fructigena. Proteins placed by automatic annotation (unreviewed entries).

Sub-pathway: XMP from IMP
Step 1 of 1: IMP dehydrogenase (EC 1.1.1.205). Genes: DID88_000178 (A0A395IM10)
  IMP + NAD(+) + H2O = XMP + NADH + H(+) [RHEA:11708]

Pathway: XMP biosynthesis via de novo pathway (purine metabolism) in Monilinia fructigena.
